Regulon: Pp3c13_20650 targets
Species: Physcomitrella patens
Database: PlantRegMap
Method: promoter scan with the factor's binding motif, no further support

Genes with the motif in their promoter (324):
Pp3c2_26520, Pp3c25_14600, Pp3c1_12070, Pp3c20_9580, Pp3c3_13210, Pp3c8_1750, Pp3c5_26430, Pp3c6_12570, Pp3c7_12940, Pp3c27_8200, Pp3c24_13910, Pp3c10_17130, Pp3c20_15920, Pp3c2_37299, Pp3c24_2460, Pp3c14_10460, Pp3c23_21610, Pp3c10_5680, Pp3c4_10810, Pp3c26_6440, Pp3c20_4600, Pp3c19_15800, Pp3c11_5219, Pp3c27_8732, Pp3c11_1040,
Pp3c3_22040, Pp3c16_11400, Pp3c8_15740, Pp3c11_18640, Pp3c2_32940, Pp3c5_16535, Pp3c22_4790, Pp3c17_15330, Pp3c8_8140, Pp3c21_18970, Pp3c3_10570, Pp3c1_23830, Pp3c11_22244, Pp3s123_10, Pp3c19_3630, Pp3c13_1300, Pp3c21_3520, Pp3c6_7560, Pp3c4_19825, Pp3c16_19400, Pp3c6_12430, Pp3c9_1670, Pp3c14_4460, Pp3c3_14260, Pp3c14_12850,
Pp3c3_33050, Pp3c18_15960, Pp3c5_16210, Pp3c24_11961, Pp3c13_5550, Pp3c1_33360, Pp3c3_12080, Pp3c8_2030, Pp3c11_18980, Pp3c15_13420, Pp3c7_22540, Pp3c3_11160, Pp3c1_2520, Pp3c14_22580, Pp3c25_7510, Pp3c17_19250, Pp3c13_7630, Pp3c10_13270, Pp3c8_2060, Pp3c14_10, Pp3c21_660, Pp3c7_20796, Pp3c10_14840, Pp3c5_3270, Pp3c5_24140,
Pp3c13_12420, Pp3c21_11360, Pp3c10_11980, Pp3c23_11400, Pp3c14_20940, Pp3c3_26490, Pp3c16_9230, Pp3c7_26360, Pp3c18_19048, Pp3c16_21870, Pp3c13_13900, Pp3c24_12260, Pp3c12_14234, Pp3c5_10340, Pp3c4_17200, Pp3c2_25700, Pp3c22_5980, Pp3c3_25540, Pp3c2_29153, Pp3c1_22730, Pp3c2_19210, Pp3c14_11480, Pp3c23_5572, Pp3c17_4180, Pp3c1_22750,
Pp3c3_33320, Pp3c13_5571, Pp3c21_21199, Pp3c6_28370, Pp3c14_18880, Pp3c20_16641, Pp3c13_2320, Pp3c16_15710, Pp3c2_17030, Pp3c6_18400, Pp3c6_16730, Pp3c4_2280, Pp3c12_13880, Pp3c21_5670, Pp3c1_28420, Pp3c2_17700, Pp3c3_34700, Pp3c23_6370, Pp3c11_18480, Pp3c6_3690, Pp3c25_15230, Pp3c17_2480, Pp3c7_13410, Pp3c2_21230, Pp3c10_12680,
Pp3c23_5320, Pp3c13_14670, Pp3c23_6220, Pp3c16_18000, Pp3c6_13360, Pp3c5_16510, Pp3c1_40110, Pp3c19_4520, Pp3c21_5620, Pp3c17_15980, Pp3c19_3620, Pp3c9_23730, Pp3c18_18940, Pp3c24_13920, Pp3c3_26890, Pp3c8_17050, Pp3c5_3280, Pp3c2_28060, Pp3c7_25600, Pp3c4_5210, Pp3c7_4040, Pp3c8_13070, Pp3c2_17820, Pp3c7_1569, Pp3c15_1210,
Pp3c2_11150, Pp3c6_22460, Pp3c22_8060, Pp3c13_9300, Pp3c9_12620, Pp3c5_13590, Pp3c24_1068, Pp3c10_3460, Pp3c17_14090, Pp3c6_22780, Pp3c2_5430, Pp3c6_11350, Pp3s423_10, Pp3c14_6150, Pp3c5_12720, Pp3c7_10014, Pp3c26_71, Pp3c1_32560, Pp3c20_16090, Pp3c4_12570, Pp3c5_8160, Pp3c3_33330, Pp3c7_13400, Pp3c23_21090, Pp3c7_10019,
Pp3c10_12220, Pp3c23_6470, Pp3c22_13970, Pp3c23_1090, Pp3s46_350, Pp3c16_21760, Pp3c25_8050, Pp3c7_3560, Pp3c8_24080, Pp3c18_16598, Pp3c26_7930, Pp3c27_8220, Pp3c13_11180, Pp3c13_2649, Pp3c24_14470, Pp3c17_20269, Pp3c7_670, Pp3c5_15430, Pp3c7_13750, Pp3c27_5210, Pp3c23_19572, Pp3c6_17850, Pp3c11_22240, Pp3c6_11340, Pp3c16_1280,
Pp3c4_10761, Pp3c4_20580, Pp3c3_4440, Pp3c21_6790, Pp3c22_7090, Pp3c19_4620, Pp3c1_13930, Pp3c17_22090, Pp3c2_1951, Pp3c13_5830, Pp3c25_5350, Pp3c5_20980, Pp3c27_5800, Pp3c11_17240, Pp3c24_11640, Pp3c4_8800, Pp3c1_32990, Pp3c14_23660, Pp3c12_17590, Pp3c17_6080, Pp3c17_6920, Pp3c1_1090, Pp3c17_9030, Pp3c14_4480, Pp3c22_14960,
Pp3c25_10420, Pp3c15_21450, Pp3c9_18930, Pp3c17_11290, Pp3c3_35570, Pp3c6_13250, Pp3c1_2510, Pp3c12_8050, Pp3c20_18034, Pp3c17_5940, Pp3c17_14700, Pp3c11_18290, Pp3c14_15210, Pp3c1_33290, Pp3s32_50, Pp3c5_12020, Pp3c25_8060, Pp3c4_27440, Pp3c3_22160, Pp3c13_13660, Pp3c13_15900, Pp3c10_18869, Pp3c20_19731, Pp3c3_2340, Pp3c21_9930,
Pp3c3_12000, Pp3c12_11390, Pp3c16_4640, Pp3c10_12159, Pp3c8_10480, Pp3c22_7380, Pp3c24_4700, Pp3c5_3110, Pp3c10_18120, Pp3c24_4420, Pp3c4_10311, Pp3c1_13020, Pp3c12_280, Pp3c21_21000, Pp3c8_3666, Pp3c1_19060, Pp3c27_1710, Pp3c23_5390, Pp3c22_20520, Pp3c27_5220, Pp3c4_10762, Pp3c11_23150, Pp3c14_15700, Pp3s58_20, Pp3c13_8120,
Pp3s46_360, Pp3c7_780, Pp3c17_16260, Pp3c8_19590, Pp3c15_23540, Pp3c16_17970, Pp3c18_14800, Pp3c20_21800, Pp3c8_20660, Pp3c1_4130, Pp3c2_1960, Pp3s228_13, Pp3c22_15440, Pp3c27_8730, Pp3c14_26080, Pp3c10_1620, Pp3c2_26900, Pp3c13_13890, Pp3c20_13120, Pp3c4_24414, Pp3c21_15900, Pp3c2_5460, Pp3c22_7360, Pp3c7_23750, Pp3c8_24940,
Pp3c5_4310, Pp3c5_22111, Pp3c1_20680, Pp3c4_24410, Pp3c1_3990, Pp3c5_6990, Pp3c8_6640, Pp3c9_22280, Pp3c7_15830, Pp3c16_21350, Pp3c26_4181, Pp3c25_3200, Pp3s959_20, Pp3c16_20960, Pp3c4_25380, Pp3c16_12020, Pp3c5_6370, Pp3c3_21280, Pp3c24_4040, Pp3c15_7950, Pp3c6_17870, Pp3c8_19200, Pp3c5_21841, Pp3c17_18081
